7,8-dihydroneopterin triphosphate biosynthesis in Globisporangium ultimum DAOM BR144

Class: Cofactor biosynthesis. Proteins placed by automatic annotation (unreviewed entries).

Other members. Genes: PYU1_G000171 (K3W5D0)
